Organism: Schizosaccharomyces pombe

Inferred computationally, by protein orthology, from the curated human pathway; names of forms and residue numbers follow that pathway's proteins.

Steps in order:

Reaction 1: PIP3 recruits AKT to the membrane
Equation: AKT [cytosol] + PIP3 [plasma membrane] → AKT:PIP3 [plasma membrane]
Where:
  AKT = any of Homologues of AKT1, Homologues of AKT3, AKT2 (sck1)
  Homologues of AKT1 = any of AKT1 (sck1), AKT1 (sck2)
  Homologues of AKT3 = any of AKT3 (sck1), AKT3 (sck2)
  PIP3 = 1-phosphatidyl-1D-myo-inositol 3,4,5-trisphosphate(7-)
  AKT:PIP3 = complex of PIP3, AKT
References, PMID: 12167717, 17914025
Followed by: step 2

Reaction 2: mTORC2 phosphorylates AKT at S473
Equation: AKT:PIP3 [plasma membrane] + ATP [cytosol] → ADP [cytosol] + p-S-AKT:PIP3 [plasma membrane]
Enzyme or catalyst: mTORC2:PIP3 [plasma membrane], protein serine/threonine kinase activity (active unit: tor2) (EC 2.7.11.-)
Where:
  p-S-AKT:PIP3 = complex of PIP3, p-S-AKT
  p-S-AKT = any of Homologues of p-S473-AKT1, p-S474-AKT2 (sck1), Homologues of p-S472-AKT3
  Homologues of p-S473-AKT1 = any of p-S473-AKT1 (sck1), p-S473-AKT1 (sck2)
  p-S473-AKT1 (sck1): with O-phospho-L-serine at 473
  p-S473-AKT1 (sck2): with O-phospho-L-serine at 473
  p-S474-AKT2 (sck1): with O-phospho-L-serine at 474
  Homologues of p-S472-AKT3 = any of p-S472-AKT3 (sck1), p-S472-AKT3 (sck2)
  p-S472-AKT3 (sck1): with O-phospho-L-serine at 472
  p-S472-AKT3 (sck2): with O-phospho-L-serine at 472
  mTORC2:PIP3 = complex of tor2, ste20, pop3, Homologues of PRR5, MAPKAP1:PIP3
  Homologues of PRR5 = any of PRR5 (SPAC6B12.03c), bit61
  MAPKAP1:PIP3 = complex of sin1, PIP3
References, PMID: 19303758, 12167717, 15268862, 15314020, 15467718, 15718470
Followed by: step 4

Reaction 3: PIP3 recruits PDPK1 to the membrane
Equation: PIP3 [plasma membrane] + PDPK1 (ksg1) [cytosol] → PDPK1:PIP3 [plasma membrane]
Where:
  PDPK1:PIP3 = complex of PDPK1 (ksg1), PIP3
References, PMID: 9895304
Followed by: step 4

Reaction 4: AKT binds PDPK1
Equation: PDPK1:PIP3 + p-S-AKT:PIP3 → p-S-AKT:PDPK1:PIP3
Location: plasma membrane
Where:
  p-S-AKT:PDPK1:PIP3 = complex of PDPK1:PIP3, p-S-AKT:PIP3
References, PMID: 12167717, 15718470

Members (9): SPAC6B12.03c, bit61, ksg1, pop3, sck1, sck2, sin1, ste20, tor2

These steps make up the pathway: CD28 dependent PI3K/Akt signaling
Reactome R-SPO-389357

Part of: CD28 co-stimulation

References, PMID: 15046602, 12670391